Cell cycle organisation > DNA replication > elongation > DNA polymerase epsilon complex > non-catalytic component Dpb4
Cucumis sativus L., MapMan bin assignment (PLAZA 5.0)

Identifier: 13.2.3.3.3
Parent bin: Cell cycle organisation > DNA replication > elongation > DNA polymerase epsilon complex

Genes assigned to this bin (1):
- CsaV3_6G038390
